Organism: Tabrizicola oligotrophica. Proteins placed by automatic annotation (unreviewed entries).

Member: acyl phosphate:glycerol-3-phosphate acyltransferase (EC 2.3.1.275). Genes: plsY (G4Z14_10995, A0A6M0QVD8)
  an acyl phosphate + sn-glycerol 3-phosphate = a 1-acyl-sn-glycero-3-phosphate + phosphate [RHEA:34075]
Member: phosphate acyltransferase (EC 2.3.1.274). Genes: plsX (G4Z14_02390, A0A6M0QRR9)
  a fatty acyl-[ACP] + phosphate = an acyl phosphate + holo-[ACP] [RHEA:42292]

Pathway: phospholipid metabolism (lipid metabolism) in Tabrizicola oligotrophica.
